Protoheme biosynthesis in Halalkalibacter okhensis

Class: Porphyrin-containing compound metabolism. Proteins placed by automatic annotation (unreviewed entries).

Member: coproporphyrinogen III oxidase (coproporphyrin-forming) (EC 1.3.3.15). Genes: LQ50_18230 (A0A0B0I905), LQ50_01710 (A0A0B0IMC1)
  coproporphyrinogen III + 3 O2 = coproporphyrin III + 3 H2O2 [RHEA:43436]
Member: coproporphyrin ferrochelatase (EC 4.99.1.9). Genes: cpfC (LQ50_01715, A0A0B0IHF4)
  Fe-coproporphyrin III + 2 H(+) = coproporphyrin III + Fe(2+) [RHEA:49572]
